T cell receptor

Organism: Rattus norvegicus

Regulation:
[T cell receptor:T-cell surface glycoprotein CD3] activates (+) Tyrosine-protein kinase Lck
Antigen activates (+) [T cell receptor:T-cell surface glycoprotein CD3]
[T cell receptor:T-cell surface glycoprotein CD3] activates (+) Tyrosine-protein kinase ZAP-70
[T cell receptor:T-cell surface glycoprotein CD3] activates (+) Tyrosine-protein kinase Fyn without Mg

Subunits:
Uncharacterized protein (UniProt M0R3Q2)
Ig lambda-2 chain C region (UniProt P20767)